Organism: Acer truncatum
Source: MapMan bin assignment (PLAZA 5.0)

MRE11-RAD50-NBS1 (MRN) complex (3):
Atru.chr1.2184, Atru.chr2.2913, Atru.chr4.1578

Regulatory protein for RAD50 nuclear import (2):
Atru.chr11.2118, Atru.chr11.2134

MapMan bin: Cell cycle organisation > mitosis and meiosis > meiotic recombination > meiotic double strand break processing
Identifier: 13.3.5.3
Parent bin: Cell cycle organisation > mitosis and meiosis > meiotic recombination
Child terms with annotated genes: Cell cycle organisation > mitosis and meiosis > meiotic recombination > meiotic double strand break processing > MRE11-RAD50-NBS1 (MRN) complex (3); Cell cycle organisation > mitosis and meiosis > meiotic recombination > meiotic double strand break processing > regulatory protein for RAD50 nuclear import (PHS1) (2)
